AGORA2 Corynebacterium amycolatum SK46: Thiamine metabolism
Organism: Corynebacterium amycolatum SK46
13 reactions and 13 genes.

reaction | equation | compartment | EC | gene rule | PMID
4-amino-5-hydroxymethyl-2-methylpyrimidine synthetase | 5-amino-1-(5-phospho-D-ribosyl)imidazole + H2O => 4-Amino-5-hydroxymethyl-2-methylpyrimidine + glycolaldehyde + 0.5 O2 + phosphate | cytosol | - | g.2252.peg.1626 | -
hydroxymethylpyrimidine kinase (ATP) | 4-Amino-5-hydroxymethyl-2-methylpyrimidine + ATP => 4-Amino-2-methyl-5-phosphomethylpyrimidine + ADP + H+ | cytosol | 2.7.1.49 | 553204.6.peg.1572 | -
phosphomethylpyrimidine kinase | 4-Amino-2-methyl-5-phosphomethylpyrimidine + ATP => 2-Methyl-4-amino-5-hydroxymethylpyrimidine diphosphate + ADP | cytosol | 2.7.4.7 | 553204.6.1572_18.peg | -
thiamine-phosphate diphosphorylase | 2-Methyl-4-amino-5-hydroxymethylpyrimidine diphosphate + 4-Methyl-5-(2-phosphoethyl)-thiazole + H+ => Diphosphate + Thiamin monophosphate | cytosol | 2.5.1.3 | 553204.6.peg.1848 | -
thiamine-phosphate kinase | ATP + Thiamin monophosphate => ADP + Thiamine diphosphate | cytosol | 2.7.4.16 | g.2252.peg.536 or g.2252.peg.1781 | -
Thiamine-phosphate diphosphorylase | 2-Methyl-4-amino-5-hydroxymethylpyrimidine diphosphate + 4-Methyl-5-[2-(phosphonooxy)ethyl]-1,3-thiazole-2-carboxylate + 2 H+ <=> CO2 + Diphosphate + Thiamin monophosphate | cytosol | - | 553204.6.1848_5.peg | -
4-amino-2-methyl-5-phosphomethylpyrimidine synthetase | 5-amino-1-(5-phospho-D-ribosyl)imidazole + H2O + NAD+ => 4-Amino-2-methyl-5-phosphomethylpyrimidine + 2 Formate + 3 H+ + NADH | cytosol | - | 553204.6.peg.337 | -
4-amino-2-methyl-5-phosphomethylpyrimidine synthetase | 5-amino-1-(5-phospho-D-ribosyl)imidazole + S-Adenosyl-L-methionine => 4-Amino-2-methyl-5-phosphomethylpyrimidine + carbon monoxide + 5-Deoxyadenosine + Formate + 2 H+ + L-methionine | cytosol | - | 553204.6.337_16.peg | -
Glycine oxidase | Glycine + O2 => Hydrogen peroxide + Iminoglycine | cytosol | 1.4.3.19 | 553204.6.1847.peg | -
Thiazole synthase | 1-deoxy-D-xylulose 5-phosphate + Iminoglycine + Thiocarboxy-[ThiS protein] <=> 2-[(2R,5Z)-2-Carboxy-4-methylthiazol-5(2H)-ylidene]ethyl phosphate + 2 H2O + H+ + [ThiS protein] | cytosol | - | 553204.6.1845.peg | -
GLYO1 | Glycine + H2O + O2 => glyoxylate + Hydrogen peroxide + Ammonium | cytosol | - | g.2252.peg.412 | -
thiazole phosphate synthesis | ATP + L-cysteine + 1-deoxy-D-xylulose 5-phosphate + L-tyrosine => 4-Hydroxy-benzyl alcohol + 4-Methyl-5-(2-phosphoethyl)-thiazole + L-alanine + AMP + CO2 + H2O + H+ + Diphosphate | cytosol | - | 553204.6.peg.1845 | -
Thiamin Pyrophosphokinase (Ec 2.7.6.2) | ATP + Thiamin => AMP + H+ + Thiamine diphosphate | cytosol | 2.7.6.2 | - | -

Genes: g.2252.peg.1626, 553204.6.peg.337, 553204.6.337_16.peg, 553204.6.1845.peg, 553204.6.1847.peg, g.2252.peg.412, 553204.6.peg.1572, 553204.6.1572_18.peg, 553204.6.peg.1845, g.2252.peg.536, g.2252.peg.1781, 553204.6.peg.1848, 553204.6.1848_5.peg